A KEGG organism pathway
Organism: Allobaculum mucilyticum (Prokaryotes > Bacteria > other Bacillota > Allobaculum)
Derived from the reference map by orthology, which does not show that the pathway is active here.

## Genes
* atpA (KWG62_09215): F0F1 ATP synthase subunit alpha [K02111; EC 7.1.2.2, 7.2.2.1]
* atpD (KWG62_09225): F0F1 ATP synthase subunit beta [K02112; EC 7.1.2.2, 7.2.2.1]
* atpG (KWG62_09220): ATP synthase F1 subunit gamma [K02115]
* KWG62_09210: F0F1 ATP synthase subunit delta [K02113]
* atpC (KWG62_09230): ATP synthase F1 subunit epsilon [K02114]
* KWG62_09195: F0F1 ATP synthase subunit A [K02108]
* atpF (KWG62_09205): F0F1 ATP synthase subunit B [K02109]
* atpE (KWG62_09200): ATP synthase F0 subunit C [K02110]
* KWG62_00985: hypothetical protein [K02121]
* KWG62_02315: putative manganese-dependent inorganic diphosphatase [K15986; EC 3.6.1.1]
* KWG62_06120: HAD-IA family hydrolase [K06019; EC 3.6.1.1]
* ppk1 (KWG62_01270): polyphosphate kinase 1 [K00937; EC 2.7.4.1]

Name of this pathway: Oxidative phosphorylation - Allobaculum mucilyticum
KEGG pathway amuo00190
Class: Metabolism > Energy metabolism

## Modules complete in this genome
* F-type ATPase, prokaryotes and chloroplasts (M00157)
